Organism: Secale cereale
Source: MapMan bin assignment (PLAZA 5.0)

Core oscillator protein (1):
GWHGASIY039388

Transcriptional CCA1 coregulator (1):
GWHGASIY006526

Evening oscillator protein (1):
GWHGASIY032164

Time-of-day-dependent expressed repressor (5):
GWHGASIY027442, GWHGASIY018409, GWHGASIY038645, GWHGASIY006106, GWHGASIY038116

Morning element (4):
GWHGASIY016150 GWHGASIY017734 GWHGASIY017649 GWHGASIY010728

Evening element (11):
GWHGASIY042207, GWHGASIY026067, GWHGASIY019601, GWHGASIY014854, GWHGASIY003836, GWHGASIY041315, GWHGASIY022924, GWHGASIY032708, GWHGASIY019653, GWHGASIY022916, GWHGASIY035439

Regulator (1):
GWHGASIY007679

Regulator (2):
GWHGASIY030717 GWHGASIY032647

Light-dependent regulator (1):
GWHGASIY027504

MapMan bin: Multi-process regulation > circadian clock system
Identifier: 27.1
Parent bin: Multi-process regulation
Child terms with annotated genes: Multi-process regulation > circadian clock system > core oscillator protein (LHY/CCA1) (1); Multi-process regulation > circadian clock system > transcriptional CCA1 coregulator (CSU4) (1); Multi-process regulation > circadian clock system > evening oscillator protein (TOC1) (1); Multi-process regulation > circadian clock system > time-of-day-dependent expressed repressor (PRR) (5); Multi-process regulation > circadian clock system > morning element regulation (4); Multi-process regulation > circadian clock system > evening element regulation (11); Multi-process regulation > circadian clock system > circadian clock regulator (TIC) (1); Multi-process regulation > circadian clock system > circadian clock regulator (FIO1) (2); Multi-process regulation > circadian clock system > light-dependent circadian clock regulator (XCT) (1)
